Molybdopterin biosynthesis in Thermoflavimicrobium dichotomicum

Class: Cofactor biosynthesis. Proteins placed by automatic annotation (unreviewed entries).

Member: molybdopterin molybdotransferase (EC 2.10.1.1). Genes: SAMN05421852_11467 (A0A1I3SXK0)
  adenylyl-molybdopterin + molybdate = Mo-molybdopterin + AMP + H(+) [RHEA:35047]
Member: GTP 3',8-cyclase (EC 4.1.99.22). Genes: moaA (SAMN05421852_10748, A0A1I3Q7H5), moaA (SAMN05421852_11471, A0A1I3SZG3)
  GTP + AH2 + S-adenosyl-L-methionine = (8S)-3',8-cyclo-7,8-dihydroguanosine 5'-triphosphate + 5'-deoxyadenosine + L-methionine + A + H(+) [RHEA:49576]
Member: cyclic pyranopterin monophosphate synthase (EC 4.6.1.17). Genes: moaC (SAMN05421852_11466, A0A1I3SWI3)
  (8S)-3',8-cyclo-7,8-dihydroguanosine 5'-triphosphate = cyclic pyranopterin phosphate + diphosphate [RHEA:49580]
Other members. Genes: SAMN05421852_101445 (A0A1I3KFT0), SAMN05421852_10749 (A0A1I3Q736), SAMN05421852_11470 (A0A1I3SXS9)
